Heme synthesis in Christensenella timonensis DSM 102800
Subsystem of AGORA2 Christensenella timonensis DSM 102800, a genome-scale metabolic model of Christensenella timonensis DSM 102800, version 2.01. It holds 3 reactions.

reaction | equation | compartment | EC | gene rule | PMID
Porphobilinogen Synthase | 2 5-Amino-4-oxopentanoate => 2 H2O + H+ + Porphobilinogen | cytosol | 4.2.1.24 | - | -
Hydroxymethylbilane Synthase | H2O + 4 Porphobilinogen => Hydroxymethylbilane + 4 Ammonium | cytosol | 2.5.1.61, 4.3.1.8 | - | -
Uroporphyrinogen-Iii Synthase | Hydroxymethylbilane => H2O + Uroporphyrinogen III | cytosol | 4.2.1.75 | - | -